Organism: Zoysia japonica ssp. nagirizaki
Source: MapMan bin assignment (PLAZA 5.0)

Subunit 1 (1):
Zjn_sc00056.1.g01100.1.am.mkhc

MapMan bin: RNA biosynthesis > DNA-dependent RNA polymerase (Pol) complexes > Pol III catalytic components
Identifier: 15.1.3
Parent bin: RNA biosynthesis > DNA-dependent RNA polymerase (Pol) complexes
Child terms with annotated genes: RNA biosynthesis > DNA-dependent RNA polymerase (Pol) complexes > Pol III catalytic components > subunit 1 (1)
